# Protein modification > targeting peptide maturation > endomembrane system > SPC endoplasmic signal peptidase complex > component SPCs3

Organism: Eucalyptus grandis
Source: MapMan bin assignment (PLAZA 5.0)

Genes assigned to this bin (3):
- Eucgr.B01125
- LOC104428635 (signal peptidase complex subunit 3B)
- LOC104415540 (signal peptidase complex subunit 3B)

Identifier: 18.11.1.1.4
Parent bin: Protein modification > targeting peptide maturation > endomembrane system > SPC endoplasmic signal peptidase complex
